Organism: Sphingomonas paucimobilis NBRC 13935. Proteins placed by automatic annotation (unreviewed entries).

Sub-pathway: IMP from 5-formamido-1-(5-phospho-D-ribosyl)imidazole-4-carboxamide
Step 1 of 1: IMP cyclohydrolase (EC 3.5.4.10); phosphoribosylaminoimidazolecarboxamide formyltransferase (EC 2.1.2.3). Genes: purH (SP6_25_00010, A0A0C9NBT8)
  IMP + H2O = 5-formamido-1-(5-phospho-D-ribosyl)imidazole-4-carboxamide [RHEA:18445]
  (6R)-10-formyltetrahydrofolate + 5-amino-1-(5-phospho-beta-D-ribosyl)imidazole-4-carboxamide = 5-formamido-1-(5-phospho-D-ribosyl)imidazole-4-carboxamide + (6S)-5,6,7,8-tetrahydrofolate [RHEA:22192]

Sub-pathway: N(1)-(5-phospho-D-ribosyl)glycinamide from 5-phospho-alpha-D-ribose 1-diphosphate
Step 1 of 2: amidophosphoribosyltransferase (EC 2.4.2.14). Genes: purF (SP6_12_00830, A0A0C9MPP0)
  5-phospho-beta-D-ribosylamine + L-glutamate + diphosphate = 5-phospho-alpha-D-ribose 1-diphosphate + L-glutamine + H2O [RHEA:14905]
Step 2 of 2: phosphoribosylamine--glycine ligase (EC 6.3.4.13). Genes: purD (SP6_21_00080, A0A0C9NFN3)
  5-phospho-beta-D-ribosylamine + glycine + ATP = N(1)-(5-phospho-beta-D-ribosyl)glycinamide + ADP + phosphate + H(+) [RHEA:17453]

Sub-pathway: N(2)-formyl-N(1)-(5-phospho-D-ribosyl)glycinamide from N(1)-(5-phospho-D-ribosyl)glycinamide (10-formyl THF route)
Step 1 of 1: phosphoribosylglycinamide formyltransferase 1 (EC 2.1.2.2). Genes: purN (SP6_14_01500, A0A0C9NE17)
  N(1)-(5-phospho-beta-D-ribosyl)glycinamide + (6R)-10-formyltetrahydrofolate = N(2)-formyl-N(1)-(5-phospho-beta-D-ribosyl)glycinamide + (6S)-5,6,7,8-tetrahydrofolate + H(+) [RHEA:15053]

Sub-pathway: 5-amino-1-(5-phospho-D-ribosyl)imidazole from N(2)-formyl-N(1)-(5-phospho-D-ribosyl)glycinamide
Step 1 of 2: phosphoribosylformylglycinamidine synthase (EC 6.3.5.3). Genes: purS (SP6_47_00020, A0A0C9MWA4), purL (SP6_13_00850, A0A0C9NDM7)
  N(2)-formyl-N(1)-(5-phospho-beta-D-ribosyl)glycinamide + L-glutamine + ATP + H2O = 2-formamido-N(1)-(5-O-phospho-beta-D-ribosyl)acetamidine + L-glutamate + ADP + phosphate + H(+) [RHEA:17129]
Step 1 of 2: phosphoribosylformylglycinamidine synthase (EC 6.3.5.3); glutaminase (EC 3.5.1.2). Genes: purQ (SP6_47_00010, A0A0C9M4F8)
  N(2)-formyl-N(1)-(5-phospho-beta-D-ribosyl)glycinamide + L-glutamine + ATP + H2O = 2-formamido-N(1)-(5-O-phospho-beta-D-ribosyl)acetamidine + L-glutamate + ADP + phosphate + H(+) [RHEA:17129]
  L-glutamine + H2O = L-glutamate + NH4(+) [RHEA:15889]
Step 2 of 2: phosphoribosylformylglycinamidine cyclo-ligase (EC 6.3.3.1). Genes: purM (SP6_14_01490, A0A0C9N9W4)
  2-formamido-N(1)-(5-O-phospho-beta-D-ribosyl)acetamidine + ATP = 5-amino-1-(5-phospho-beta-D-ribosyl)imidazole + ADP + phosphate + H(+) [RHEA:23032]

Sub-pathway: 5-amino-1-(5-phospho-D-ribosyl)imidazole-4-carboxylate from 5-amino-1-(5-phospho-D-ribosyl)imidazole (N5-CAIR route)
Step 1 of 2: 5-(carboxyamino)imidazole ribonucleotide synthase (EC 6.3.4.18). Genes: purK (SP6_20_00170, A0A0C9NFL7)
  5-amino-1-(5-phospho-beta-D-ribosyl)imidazole + hydrogencarbonate + ATP = 5-carboxyamino-1-(5-phospho-D-ribosyl)imidazole + ADP + phosphate + 2 H(+) [RHEA:19317]
Step 2 of 2: 5-(carboxyamino)imidazole ribonucleotide mutase (EC 5.4.99.18). Genes: purE (SP6_20_00160, A0A0C9NB88)
  5-carboxyamino-1-(5-phospho-D-ribosyl)imidazole + H(+) = 5-amino-1-(5-phospho-D-ribosyl)imidazole-4-carboxylate [RHEA:13193]

Sub-pathway: 5-amino-1-(5-phospho-D-ribosyl)imidazole-4-carboxamide from 5-amino-1-(5-phospho-D-ribosyl)imidazole-4-carboxylate
Step 1 of 2: phosphoribosylaminoimidazolesuccinocarboxamide synthase (EC 6.3.2.6). Genes: purC (SP6_47_00030, A0A0C9NF75)
  5-amino-1-(5-phospho-D-ribosyl)imidazole-4-carboxylate + L-aspartate + ATP = (2S)-2-[5-amino-1-(5-phospho-beta-D-ribosyl)imidazole-4-carboxamido]succinate + ADP + phosphate + 2 H(+) [RHEA:22628]
Step 2 of 2: adenylosuccinate lyase (EC 4.3.2.2). Genes: purB (SP6_04_00910, A0A0C9N7S9)
  N(6)-(1,2-dicarboxyethyl)-AMP = fumarate + AMP [RHEA:16853]
  (2S)-2-[5-amino-1-(5-phospho-beta-D-ribosyl)imidazole-4-carboxamido]succinate = 5-amino-1-(5-phospho-beta-D-ribosyl)imidazole-4-carboxamide + fumarate [RHEA:23920]

Sub-pathway: formate from 10-formyl-5,6,7,8-tetrahydrofolate
Step 1 of 1: formyltetrahydrofolate deformylase (EC 3.5.1.10). Genes: purU (SP6_54_00290, A0A0C9M567), purU (SP6_30_02000, A0A0C9N370)
  (6R)-10-formyltetrahydrofolate + H2O = (6S)-5,6,7,8-tetrahydrofolate + formate + H(+) [RHEA:19833]

Pathway: IMP biosynthesis via de novo pathway (purine metabolism) in Sphingomonas paucimobilis NBRC 13935.
